Wybutosine-tRNA(Phe) biosynthesis in Tetrabaena socialis

Class: tRNA modification. Proteins placed by automatic annotation (unreviewed entries).

Member: tRNA 4-demethylwyosine synthase (AdoMet-dependent) (EC 4.1.3.44). Genes: TSOC_009664 (A0A2J7ZV97)
  N(1)-methylguanosine(37) in tRNA(Phe) + pyruvate + S-adenosyl-L-methionine = 4-demethylwyosine(37) in tRNA(Phe) + 5'-deoxyadenosine + L-methionine + CO2 + H2O [RHEA:36347]
